MapMan bin: Protein translocation > chloroplast > inner envelope TIC translocation system > AAA-ATPase motor complex > FtsH12-FtsHi subcomplex > component FtsHi
Species: Lotus japonicus
Database: MapMan bin assignment (PLAZA 5.0)
Identifier: 23.1.3.4.1.2
Parent bin: Protein translocation > chloroplast > inner envelope TIC translocation system > AAA-ATPase motor complex > FtsH12-FtsHi subcomplex

Genes assigned to this bin (3):
- Lj1g0000900
- Lj2g0016349
- Lj3g0006443
